A KEGG organism pathway
Organism: Microplitis demolitor (Eukaryotes > Animals > Insects > Hymenoptera)
The steps and any description are KEGG's general ones. This genome's genes are matched to them by orthology.

## Interactions and regulation (reference wiring, genes placed by orthology)
- Key: -> activation, -| inhibition, => induced expression, =| repressed expression, --- binding, -+- dissociation, ..> indirect effect, -/- lost interaction, ... state change.
- vn -> Egfr
- Egfr -> Shc; dos
- Shc -> Sos
- Sos -> Ras85D
- Ras85D -> Raf
- Raf --- 14-3-3zeta
- Raf phosphorylates Dsor1
- Dsor1 phosphorylates rl
- rl -| cic; gro/103570133 [GRO]/103570142 [GRO]; aop (phosphorylation)
- rl phosphorylates pnt/106693597 [ETS1]
- pnt/106693597 [ETS1] => 103576229 [PROX1]
- gro/103570133 [GRO]/103570142 [GRO] =| tll; 103570059 [HKB]
- cic =| tll; 103570059 [HKB]
- aop =| 103576229 [PROX1]; 103573487 [LZ]
- 103573487 [LZ] => 103576229 [PROX1]
- 103574986 [KEK1] -| Egfr
- 103577243 [TOR] -> Shc; dos; 103573389 [PTPN11]
- 103573389 [PTPN11] -> drk; dos
- drk -> dos; Sos
- vap -| Ras85D
- boss -| sev
- sev -> drk; dos; 103573389 [PTPN11]
- sty -| drk
- sty -> RasGAP1
- RasGAP1 -| Ras85D
- mts dephosphorylates ksr and Raf
- ksr --- 14-3-3zeta
- msk -> rl
- emb -| aop
- 103574424 [SIAH1] --- ebi
- 103574424 [SIAH1] -> eff
- eff -| ttk (ubiquitination)
- ttk =| 103573487 [LZ]
- Src42A phosphorylates Dok
- Dok -> Shark
- Shark ..> msn
- msn phosphorylates 103578180 [MAP3K9] and 103579917 [MAP3K7]
- msn --- Traf6
- Traf6 --- 103579917 [MAP3K7]
- 103579917 [MAP3K7] phosphorylates 103573420 [MAP2K7] and Mkk4
- Mkk4 phosphorylates bsk
- bsk phosphorylates Jra
- bsk -| aop (phosphorylation)
- aop =| 103575692 [BMP4]; 103571061 [PFN]; 103575120 [DUSP10]/106693565 [DUSP10]
- 103575120 [DUSP10]/106693565 [DUSP10] -| bsk (dephosphorylation)
- Jra --- kay
- 103573420 [MAP2K7] phosphorylates bsk
- 103578180 [MAP3K9] phosphorylates 103573420 [MAP2K7]
- Src64B phosphorylates Dok
- 103573953 [RREB1] -| the complex of Jra + kay
- the complex of Jra + kay => 103575692 [BMP4]; 103571061 [PFN]; 103575120 [DUSP10]/106693565 [DUSP10]
- 103571303 [RAW] -| the complex of Jra + kay
- egr -> wgn
- wgn -> Traf6
- Mtl/Rac1/103570558 [RAC1] -> msn; 103578180 [MAP3K9]
- 103576750 [PPM1B] -| 103578180 [MAP3K9]; 103579917 [MAP3K7] (dephosphorylation)
- Cka --- bsk; 103573420 [MAP2K7]; Jra; kay
- CYLD -> Traf6
- Tab2 --- Traf6; 103579917 [MAP3K7]
- Mekk1 phosphorylates lic
- lic phosphorylates 103578144 [P38]
- 103578144 [P38] phosphorylates Atf-2 and Mef2
- 103578144 [P38] => bi (indirect effect)
- Atf-2 => Duox/103568521 [DUOX]
- Mef2 => Sod2
- Ask1 phosphorylates lic
- 103579917 [MAP3K7] phosphorylates lic
- 103578180 [MAP3K9] phosphorylates lic
- 103575692 [BMP4] -> tkv
- tkv ..> 103578144 [P38]

## Genes
- 103570522: torso-like protein [K12377]
- tsl (103578731): torso-like protein [K12377]
- 103577243: tyrosine-protein kinase receptor torso [K12378; EC 2.7.10.1]
- aos (103577069): protein giant-lens [K02104]
- vn (103573272): protein vein isoform X1 [K16690]
- Egfr (103576901): epidermal growth factor receptor isoform X1 [K04361; EC 2.7.10.1]
- 103574986: leucine-rich repeat-containing protein 24-like [K20230]
- boss (103571671): uncharacterized protein LOC103571671 [K04623]
- sev (103574795): proto-oncogene tyrosine-protein kinase ROS isoform X1 [K05088; EC 2.7.10.1]
- Shc (103574093): SHC-transforming protein 1 isoform X2 [K06279]
- drk (103569461): protein enhancer of sevenless 2B [K04364]
- dos (103580642): GRB2-associated-binding protein 2 [K20231]
- 103573389: tyrosine-protein phosphatase corkscrew isoform X1 [K07293; EC 3.1.3.48]
- Sos (103577406): protein son of sevenless [K03099]
- sty (103570284): protein sprouty [K17383]
- Ras85D (103574934): ras-like protein 1 [K07827]
- vap (103572256): ras GTPase-activating protein 1 isoform X1 [K04352]
- RasGAP1 (103568297): ras GTPase-activating protein 3 isoform X1 [K12380]
- Raf (103572940): raf homolog serine/threonine-protein kinase phl [K04365; EC 2.7.11.1]
- 14-3-3zeta (103568325): 14-3-3 protein zeta isoform X1 [K16197]
- mts (103575423): serine/threonine-protein phosphatase 2A catalytic subunit beta isoform [K04382; EC 3.1.3.16]
- ave (103573447): protein aveugle [K28209]
- ksr (103579767): kinase suppressor of Ras 2 [K18529; EC 2.7.11.1]
- Dsor1 (103575004): dual specificity mitogen-activated protein kinase kinase dSOR1 [K04368; EC 2.7.12.2]
- rl (103578018): mitogen-activated protein kinase 1 [K04371; EC 2.7.11.24]
- msk (103579157): importin-7 isoform X1 [K20223]
- cic (103574172): putative transcription factor capicua [K20225]
- tll (103572235): nuclear receptor subfamily 2 group E member 1 [K08545]
- 103570133: protein groucho-1 [K04497]
- 103570142: protein groucho-1 isoform X1 [K04497]
- gro (103579893): protein groucho isoform X1 [K04497]
- 103570059: zinc finger protein 629-like [K12379]
- pnt (103571785): ETS-like protein pointed, isoform P2/D [K02678]
- 106693597: ETS-like protein pointed, isoform P2/D isoform X1 [K02678]
- aop (103568723): ets DNA-binding protein pokkuri [K03211]
- emb (103577013): exportin-1 [K14290]
- ttk (103576863): protein tramtrack, beta isoform isoform X1 [K09237]
- 103574424: E3 ubiquitin-protein ligase SIAH1 [K04506; EC 2.3.2.27]
- ebi (103579232): F-box-like/WD repeat-containing protein TBL1XR1 isoform X1 [K04508]
- eff (103572253): ubiquitin-conjugating enzyme E2-17 kDa [K06689; EC 2.3.2.23]
- [EC:2.3.2.23]
- 103573487: protein lozenge-like isoform X1 [K20214]
- 103576229: homeobox protein prospero isoform X1 [K20211]
- egr (103575126): uncharacterized protein LOC103575126 [K16678]
- wgn (103574742): rhoGEF domain-containing protein gxcJ [K16679]
- Dok (103570191): fibroblast growth factor receptor substrate 2 [K20234]
- Src42A (103579625): tyrosine-protein kinase Src42A isoform X1 [K08892; EC 2.7.10.2]
- Src64B (103579737): tyrosine-protein kinase Src64B isoform X1 [K05704; EC 2.7.10.2]
- Shark (103573436): tyrosine-protein kinase shark [K17512; EC 2.7.10.2]
- msn (103580192): serine/threonine-protein kinase mig-15 isoform X1 [K08840; EC 2.7.11.1]
- 103570558: ras-like GTP-binding protein RhoL [K04392]
- Mtl (103573262): ras-related C3 botulinum toxin substrate 1 [K04392]
- Rac1 (103573522): ras-related protein Rac1 [K04392]
- Traf6 (103569690): TNF receptor-associated factor 6-A [K03175; EC 2.3.2.27]
- CYLD (103568633): ubiquitin carboxyl-terminal hydrolase CYLD isoform X1 [K08601; EC 3.4.19.12]
- Tab2 (103573502): TGF-beta-activated kinase 1 and MAP3K7-binding protein 2 isoform X1 [K04404]
- 103578180: mitogen-activated protein kinase kinase kinase 11-like [K04417; EC 2.7.11.25]
- 103579917: mitogen-activated protein kinase kinase kinase 7-like [K04427; EC 2.7.11.25]
- 103576750: protein phosphatase 1B isoform X1 [K04461; EC 3.1.3.16]
- 103573420: dual specificity mitogen-activated protein kinase kinase hemipterous [K04431; EC 2.7.12.2]
- Mkk4 (103568930): dual specificity mitogen-activated protein kinase kinase 4 [K04430; EC 2.7.12.2]
- bsk (103571069): stress-activated protein kinase JNK [K04440; EC 2.7.11.24]
- Cka (103575746): striatin-3 isoform X1 [K17608]
- Jra (103568136): transcription factor AP-1 [K04448]
- kay (103578669): transcription factor kayak isoform X1 [K09031]
- 103573953: ras-responsive element-binding protein 1 [K20210]
- 103571303: uncharacterized protein LOC103571303 isoform X1 [K20235]
- 103575692: protein decapentaplegic [K04662]
- 103571061: profilin [K05759]
- 103575120: dual specificity protein phosphatase 10 [K20216; EC 3.1.3.16, 3.1.3.48]
- 106693565: dual specificity protein phosphatase 10-like [K20216; EC 3.1.3.16, 3.1.3.48]
- tkv (103580360): bone morphogenetic protein receptor type-1B [K13578; EC 2.7.11.30]
- Mekk1 (103580841): mitogen-activated protein kinase kinase kinase 4 isoform X2 [K04428; EC 2.7.11.25]
- Ask1 (103579352): mitogen-activated protein kinase kinase kinase 15 isoform X1 [K04426; EC 2.7.11.25]
- lic (103568921): dual specificity mitogen-activated protein kinase kinase 3 [K04432; EC 2.7.12.2]
- 103578144: mitogen-activated protein kinase 14B-like isoform X1 [K04441; EC 2.7.11.24]
- Atf-2 (103576287): cyclic AMP-dependent transcription factor ATF-2 [K04450]
- 103568521: dual oxidase isoform X1 [K13411; EC 1.6.3.1, 1.11.1.-]
- Duox (103578043): dual oxidase [K13411; EC 1.6.3.1, 1.11.1.-]
- bi (103575814): optomotor-blind protein-like isoform X1 [K10176]
- Mef2 (103576186): myocyte-specific enhancer factor 2 isoform X1 [K09260]
- Sod2 (103580214): superoxide dismutase [Mn], mitochondrial [K04564; EC 1.15.1.1]

Name of this pathway: MAPK signaling pathway - fly - Microplitis demolitor
KEGG pathway mdl04013
Class: Environmental Information Processing > Signal transduction
